Two-component system - Desulfurispirillum indicum
KEGG pathway din02020
Organism: Desulfurispirillum indicum (Prokaryotes > Bacteria > Chrysiogenota > Desulfurispirillum)
Derived from the reference map by orthology, which does not show that the pathway is active here.
Only part of this genome's gene assignments is listed here.
Class: Environmental Information Processing > Signal transduction

Interactions and regulation (reference wiring, genes placed by orthology)
  The complex of Selin_1355 [cheA]/Selin_1600 [cheA] + Selin_1237 [mcp]/Selin_2254 [mcp] activates Selin_0964 [cheBR] by phosphorylation.
  Selin_0964 [cheBR] inhibits Selin_1237 [mcp]/Selin_2254 [mcp] by demethylation.
  Selin_0964 [cheBR] activates Selin_1237 [mcp]/Selin_2254 [mcp] by methylation.

Genes
  Selin_2142: cytochrome c oxidase, cbb3-type, subunit II [K00405]
  Selin_2144: cytochrome c class I [K00406]
  Selin_0807: cytochrome d ubiquinol oxidase, subunit II [K00426; EC 7.1.1.7]
  Selin_1399: acetyl-CoA C-acetyltransferase [K00626; EC 2.3.1.9]
  Selin_0851: protein-P-II uridylyltransferase [K00990; EC 2.7.7.59]
  Selin_0309: Glutaminase, core [K01425; EC 3.5.1.2]
  Selin_0053: glutamine synthetase, type I [K01915; EC 6.3.1.2]
  Selin_1337: flagellin domain protein [K02406]
  Selin_1553: flagellin domain protein [K02406]
  Selin_1237: chemotaxis sensory transducer [K03406]
  Selin_2254: chemotaxis sensory transducer [K03406]
  Selin_1355: CheW domain protein [K03407; EC 2.7.13.3]
  Selin_1600: ATP-binding region ATPase domain protein [K03407; EC 2.7.13.3]
  Selin_0443: hydrogenase (NiFe) small subunit HydA [K06282; EC 1.12.99.6]
  Selin_2494: Polysulphide reductase NrfD [K08359]
  Selin_1179: response regulator receiver [K11443]
  Selin_1976: Extracellular solute-binding protein, family 7 [K11688]
  Selin_0964: ATP-binding region ATPase domain protein [K13924; EC 2.1.1.80, 3.1.1.61]
